Organism: Zea mays
Source: MapMan bin assignment (PLAZA 5.0)

Polypeptide (9):
- LOC103637975 (gibberellin-regulated protein 12)
- LOC100284720 (uncharacterized LOC100284720)
- Zm00001eb438860
- LOC100280954 (uncharacterized LOC100280954)
- LOC100286242 (uncharacterized LOC100286242)
- LOC100282736 (GAST1 protein)
- Zm00001eb348690
- LOC103626488 (gibberellin-regulated protein 12-like)
- LOC100501987 (gibberellin-regulated protein 2)

MapMan bin: Phytohormone action > signalling peptides > CRP (cysteine-rich-peptide) category > GASA/GAST-peptide activity
Identifier: 11.10.2.1
Parent bin: Phytohormone action > signalling peptides > CRP (cysteine-rich-peptide) category
Child terms with annotated genes: Phytohormone action > signalling peptides > CRP (cysteine-rich-peptide) category > GASA/GAST-peptide activity > GASA-precursor polypeptide (9)
